AGORA2 Coprococcus eutactus ERR1022287: Glycolysis/gluconeogenesis
Organism: Coprococcus eutactus ERR1022287
28 reactions and 24 genes.

reaction | equation | compartment | EC | gene rule | PMID
6PHBG: 6-phospho-beta-glucosidase | Water + Salicin 6-phosphate => 2-(Hydroxymethyl)phenol + D-Glucose 6-phosphate | cytosol | 3.2.1.86 | ERR1022287.contigs.RAST.CDS.1044 or ERR1022287.contigs.RAST.CDS.393 | -
G6PI: alpha-D-Glucose 6-phosphate ketol-isomerase | D-Glucose 6-phosphate <=> beta-D-glucose 6-phosphate | cytosol | 5.3.1.9 | ERR1022287.contigs.RAST.CDS.579 | -
G6PI3: beta-D-Glucose 6-phosphate ketol-isomerase | beta-D-glucose 6-phosphate <=> D-Fructose 6-phosphate | cytosol | 5.3.1.9 | ERR1022287.contigs.RAST.CDS.579 | -
PFK: Phosphofructokinase | ATP + D-Fructose 6-phosphate => ADP + D-Fructose 1,6-bisphosphate + proton | cytosol | 2.7.1.11 | ERR1022287.contigs.RAST.CDS.2379 or ERR1022287.contigs.RAST.CDS.2791 or ERR1022287.contigs.RAST.CDS.679 | -
FBA: Fructose-Bisphosphate Aldolase | D-Fructose 1,6-bisphosphate <=> Dihydroxyacetone phosphate + Glyceraldehyde 3-phosphate | cytosol | 4.1.2.13 | ERR1022287.contigs.RAST.CDS.2636 | -
TPI: Triose-Phosphate Isomerase | Dihydroxyacetone phosphate <=> Glyceraldehyde 3-phosphate | cytosol | 5.3.1.1 | ERR1022287.contigs.RAST.CDS.1939 | -
GAPD: Glyceraldehyde-3-Phosphate Dehydrogenase | Glyceraldehyde 3-phosphate + Nicotinamide adenine dinucleotide + hydrogenphosphate <=> 3-Phospho-D-glyceroyl phosphate + proton + Nicotinamide adenine dinucleotide - reduced | cytosol | 1.2.1.12, 1.2.1.59 | ERR1022287.contigs.RAST.CDS.1941 | -
ACYP: Acylphosphatase | 3-Phospho-D-glyceroyl phosphate + Water => 3-Phospho-D-glycerate + proton + hydrogenphosphate | cytosol | 3.6.1.7 | ERR1022287.contigs.RAST.CDS.1593 | -
PGK: Phosphoglycerate Kinase | 3-Phospho-D-glycerate + ATP <=> 3-Phospho-D-glyceroyl phosphate + ADP | cytosol | 2.7.2.3 | ERR1022287.contigs.RAST.CDS.1940 | -
PGM: Phosphoglycerate Mutase | D-Glycerate 2-phosphate <=> 3-Phospho-D-glycerate | cytosol | 5.4.2.1, 5.4.2.11, 5.4.2.12 | ERR1022287.contigs.RAST.CDS.604 or ERR1022287.contigs.RAST.CDS.1935 | -
PGI: Glucose-6-Phosphate Isomerase | D-Glucose 6-phosphate <=> D-Fructose 6-phosphate | cytosol | 5.3.1.9 | ERR1022287.contigs.RAST.CDS.579 | -
PGMT2: phosphoglucomutase | beta D-Glucose 1-phosphate <=> beta-D-glucose 6-phosphate | cytosol | 5.4.2.2 | ERR1022287.contigs.RAST.CDS.2413 | -
PGMT: Phosphoglucomutase | D-Glucose 1-phosphate <=> D-Glucose 6-phosphate | cytosol | 5.4.2.2, 5.4.2.5, 5.4.2.8 | - | -
6PHBG2: Salicin 6 phosphate glucohydrolase | Water + Salicin 6-phosphate => 2-(Hydroxymethyl)phenol + beta-D-glucose 6-phosphate | cytosol | 3.2.1.86 | ERR1022287.contigs.RAST.CDS.1044 or ERR1022287.contigs.RAST.CDS.393 | -
AB6PGH: Arbutin 6-phosphate glucohydrolase | Arbutin 6-phosphate + Water => D-Glucose 6-phosphate + Hydroquinone | cytosol | 3.2.1.86 | ERR1022287.contigs.RAST.CDS.393 or ERR1022287.contigs.RAST.CDS.1044 | -
AB6PGH2: Arbutin 6-phosphate glucohydrolase | Arbutin 6-phosphate + Water => beta-D-glucose 6-phosphate + Hydroquinone | cytosol | 3.2.1.86 | ERR1022287.contigs.RAST.CDS.393 or ERR1022287.contigs.RAST.CDS.1044 | -
ALCD2x: alcohol dehydrogenase (ethanol) | Ethanol + Nicotinamide adenine dinucleotide <=> Acetaldehyde + proton + Nicotinamide adenine dinucleotide - reduced | cytosol | 1.1.1.1, 1.1.1.71 | ERR1022287.contigs.RAST.CDS.1914 | -
BGLA1: 6-phospho-beta-glucosidase | 6-Phospho-beta-D-glucosyl-(1,4)-D-glucose + Water => D-Glucose 6-phosphate + D-glucose | cytosol | 3.2.1.86 | ERR1022287.contigs.RAST.CDS.393 or ERR1022287.contigs.RAST.CDS.1044 | -
HEX1: Hexokinase (D-Glucose:ATP) | ATP + D-glucose => ADP + D-Glucose 6-phosphate + proton | cytosol | 2.7.1.1, 2.7.1.2 | ERR1022287.contigs.RAST.CDS.2463 | -
ENO: Enolase | D-Glycerate 2-phosphate <=> Water + Phosphoenolpyruvate | cytosol | 4.2.1.11 | ERR1022287.contigs.RAST.CDS.693 | -
PYK: Pyruvate Kinase | ADP + proton + Phosphoenolpyruvate => ATP + Pyruvate | cytosol | 2.7.1.40 | ERR1022287.contigs.RAST.CDS.842 | -
LDH_L: L-Lactate Dehydrogenase | L-lactate + Nicotinamide adenine dinucleotide <=> proton + Nicotinamide adenine dinucleotide - reduced + Pyruvate | cytosol | 1.1.1.27 | ERR1022287.contigs.RAST.CDS.340 | -
PPDK: Pyruvate,phosphate dikinase. | ATP + hydrogenphosphate + Pyruvate => AMP + proton + Phosphoenolpyruvate + Diphosphate | cytosol | 2.7.9.1 | ERR1022287.contigs.RAST.CDS.2079 | -
PPS: phosphoenolpyruvate synthase | ATP + Water + Pyruvate => AMP + 2 proton + Phosphoenolpyruvate + hydrogenphosphate | cytosol | 2.7.9.2 | ERR1022287.contigs.RAST.CDS.1022 | -
FRUK: fructose-1-phosphate kinase | ATP + D-Fructose 1-phosphate => ADP + D-Fructose 1,6-bisphosphate + proton | cytosol | 2.7.1.56 | unknown gene and ERR1022287.contigs.RAST.CDS.407 | -
GLGC: glucose-1-phosphate adenylyltransferase | ATP + D-Glucose 1-phosphate + proton => ADP alpha-D-glucoside(2-) + Diphosphate | cytosol | 2.7.7.27 | (ERR1022287.contigs.RAST.CDS.618 or ERR1022287.contigs.RAST.CDS.617) and unknown gene | -
HEXb: ATPD-glucose 6-phosphotransferase | ATP + beta D-glucose => ADP + beta-D-glucose 6-phosphate + proton | cytosol | 2.7.1.1 | ERR1022287.contigs.RAST.CDS.2463 | -
PFK_2: Phosphofructokinase | ATP + D-Tagatose 6-phosphate => ADP + proton + D-Tagatose 1,6-biphosphate | cytosol | 2.7.1.11 | (unknown gene and ERR1022287.contigs.RAST.CDS.407) or (ERR1022287.contigs.RAST.CDS.2791 or ERR1022287.contigs.RAST.CDS.679 or ERR1022287.contigs.RAST.CDS.2379) | -

Genes: ERR1022287.contigs.RAST.CDS.1044, ERR1022287.contigs.RAST.CDS.393, ERR1022287.contigs.RAST.CDS.1593, ERR1022287.contigs.RAST.CDS.1914, ERR1022287.contigs.RAST.CDS.693, ERR1022287.contigs.RAST.CDS.2636, ERR1022287.contigs.RAST.CDS.407, ERR1022287.contigs.RAST.CDS.579, ERR1022287.contigs.RAST.CDS.1941, ERR1022287.contigs.RAST.CDS.618, ERR1022287.contigs.RAST.CDS.617, ERR1022287.contigs.RAST.CDS.2463, ERR1022287.contigs.RAST.CDS.340, ERR1022287.contigs.RAST.CDS.2379, ERR1022287.contigs.RAST.CDS.2791, ERR1022287.contigs.RAST.CDS.679, ERR1022287.contigs.RAST.CDS.1940, ERR1022287.contigs.RAST.CDS.604, ERR1022287.contigs.RAST.CDS.1935, ERR1022287.contigs.RAST.CDS.2413, ERR1022287.contigs.RAST.CDS.2079, ERR1022287.contigs.RAST.CDS.1022, ERR1022287.contigs.RAST.CDS.842, ERR1022287.contigs.RAST.CDS.1939